FAD biosynthesis in Oenococcus kitaharae DSM 17330

Class: Cofactor biosynthesis. Proteins placed by automatic annotation (unreviewed entries).

Sub-pathway: FAD from FMN
Step 1 of 1: FAD synthase (EC 2.7.7.2); riboflavin kinase (EC 2.7.1.26). Genes: OKIT_1125 (G9WIA2)
  FMN + ATP + H(+) = FAD + diphosphate [RHEA:17237]
  riboflavin + ATP = FMN + ADP + H(+) [RHEA:14357]
